Organism: Mus musculus (translated from human by orthology)
Evidence: text mining, prediction, high-throughput screens or automatic expansion of pathway diagrams; not curated as such by hand

Text-mined or predicted regulation:
1. E2f4 (Transcription factor E2F4) regulates transcription of [this gene product] [HTRIdb, PAZAR, DoRothEA confidence D; PMID 17531812]
2. Transcription factors without a cited paper, each regulates transcription of [this gene product]: Batf, Bcl11a, Yy1 [ENCODE-proximal]; Cebpa, E2f1, Ets1, Fos, Foxa1, Gata2, Gata3, Hnf4a, Prdm14, Stat1, Tfap2c [PAZAR, DoRothEA confidence D]; Ctcf [ARACNe-GTEx, PAZAR, DoRothEA confidence D]; Foxp1, Nrf1, Six5, Terf2, Zfx, Znf592 [ReMap, DoRothEA confidence D]

Target: Ube2g1
Identifier: P62254
Protein name: Ubiquitin-conjugating enzyme E2 G1